Methylamine degradation in Paraburkholderia phymatum STM815

Class: One-carbon metabolism. Proteins placed by automatic annotation (unreviewed entries).

Other members. Genes: Bphy_3810 (B2JN93), Bphy_3811 (B2JN94)
